Propanoate metabolism - Stutzerimonas kunmingensis
KEGG pathway pkg00640
Organism: Stutzerimonas kunmingensis (Prokaryotes > Bacteria > other Gammaproteobacteria > Stutzerimonas)
Genes are placed on KEGG's reference pathway by orthology. The organism may not use every step.
Class: Metabolism > Carbohydrate metabolism

## Methylcitrate cycle (module M00982, complete in this genome)
1) Oxaloacetate + Propanoyl-CoA <=> 2-Methylcitrate. 2-Methylcitrate + CoA <=> Propanoyl-CoA + Oxaloacetate + H2O (R00931, EC 2.3.3.5). Catalysed by 2-methylcitrate synthase: prpC (LW136_11395).
2) 2-Methylcitrate => 2-Methyl-trans-aconitate. 2-Methylcitrate <=> 2-Methyl-trans-aconitate + H2O (R11263, EC 4.2.1.117). Catalysed by 2-methylcitrate dehydratase (2-methyl-trans-aconitate forming): acnD (LW136_11400).
3) 2-Methyl-trans-aconitate <=> (Z)-But-2-ene-1,2,3-tricarboxylate (R11264, EC 5.3.3.-). Catalysed by 2-methylaconitate isomerase: prpF (LW136_11405).
4) (Z)-But-2-ene-1,2,3-tricarboxylate <=> (2S,3R)-3-Hydroxybutane-1,2,3-tricarboxylate. (2S,3R)-3-Hydroxybutane-1,2,3-tricarboxylate <=> (Z)-But-2-ene-1,2,3-tricarboxylate + H2O (R04425, EC 4.2.1.99). Catalysed by aconitate hydratase 2 / 2-methylisocitrate dehydratase: acnB (LW136_11450); aconitate hydratase A / 2-methylisocitrate dehydratase: acnA (LW136_10420).
5) (2S,3R)-3-Hydroxybutane-1,2,3-tricarboxylate <=> Succinate. (2S,3R)-3-Hydroxybutane-1,2,3-tricarboxylate <=> Pyruvate + Succinate (R00409, EC 4.1.3.30). Catalysed by isocitrate/methylisocitrate lyase: LW136_12910; methylisocitrate lyase: prpB (LW136_11390).
6) Succinate => Fumarate. Quinone + Succinate <=> Hydroquinone + Fumarate (R02164, EC 1.3.5.1). Catalysed by succinate dehydrogenase flavoprotein subunit: sdhA (LW136_10545); succinate dehydrogenase iron-sulfur subunit: LW136_10550; succinate dehydrogenase cytochrome b subunit: sdhC (LW136_10535); succinate dehydrogenase membrane anchor subunit: sdhD (LW136_10540).
7) Fumarate => (S)-Malate. (S)-Malate <=> Fumarate + H2O (R01082, EC 4.2.1.2). Catalysed by fumarate hydratase, class I: LW136_16545; fumarate hydratase, class II: LW136_09605.
8) (S)-Malate => Oxaloacetate. (S)-Malate + Quinone <=> Oxaloacetate + Hydroquinone (R00361, EC 1.1.5.4). Catalysed by malate dehydrogenase (quinone): mqo (LW136_16765).

## Dimethylsulfoniopropionate (DMSP) degradation, cleavage pathway, DMSP => acetyl-CoA (module M00991, partly present)
1) S,S-Dimethyl-beta-propiothetin => Dimethyl sulfide + 3-Hydroxypropanoate. Reaction R13452. No gene is listed for this step.
2) 3-Hydroxypropanoate <=> 3-Oxopropanoate (R13457). Catalysed by 3-hydroxypropionate dehydrogenase: LW136_19780.
3) 3-Oxopropanoate => Acetyl-CoA. 3-Oxopropanoate + CoA + NAD+ <=> Acetyl-CoA + CO2 + NADH + H+ (R00705, EC 1.2.1.18, 1.2.1.27). Catalysed by malonate-semialdehyde dehydrogenase (acetylating) / methylmalonate-semialdehyde dehydrogenase: LW136_10810, LW136_19775. Alternatively: 3-Oxopropanoate + CoA + NADP+ <=> Acetyl-CoA + CO2 + NADPH + H+ (R00706, EC 1.2.1.18). Catalysed by malonate-semialdehyde dehydrogenase (acetylating) / methylmalonate-semialdehyde dehydrogenase: LW136_10810, LW136_19775.

## Further reactions
* Propanoyl-CoA <=> Propenoyl-CoA. Electron-transferring flavoprotein + Propanoyl-CoA <=> Reduced electron-transferring flavoprotein + Propenoyl-CoA (R04432, EC 1.3.8.1). Catalysed by butyryl-CoA dehydrogenase: LW136_10770.
* Propenoyl-CoA <=> 3-Hydroxypropionyl-CoA. 3-Hydroxypropionyl-CoA <=> Propenoyl-CoA + H2O (R03045, EC 4.2.1.17). Catalysed by enoyl-CoA hydratase: LW136_10805; 3-hydroxyacyl-CoA dehydrogenase / enoyl-CoA hydratase / 3-hydroxybutyryl-CoA epimerase / enoyl-CoA isomerase: fadB (LW136_09845).
* Propanoyl-CoA <=> Propionyladenylate. Propionyladenylate + CoA <=> AMP + Propanoyl-CoA (R00926, EC 6.2.1.1). Catalysed by acetyl-CoA synthetase: acs (LW136_09830).
* Propionyladenylate <=> Propanoate. ATP + Propanoate <=> Diphosphate + Propionyladenylate (R01354, EC 6.2.1.1). Catalysed by acetyl-CoA synthetase: acs.
* Propanoyl phosphate <=> Propanoyl-CoA. Propanoyl-CoA + Orthophosphate <=> Propanoyl phosphate + CoA (R00921, EC 2.3.1.8). Catalysed by phosphate acetyltransferase: pta (LW136_16655).
* Enzyme N6-(dihydrolipoyl)lysine => Enzyme N6-(lipoyl)lysine. Enzyme N6-(dihydrolipoyl)lysine + NAD+ <=> Enzyme N6-(lipoyl)lysine + NADH + H+ (R07618, EC 1.8.1.4). Catalysed by dihydrolipoyl dehydrogenase: lpdA (LW136_10565).
* Propanoate <=> Propanoyl phosphate. ATP + Propanoate <=> ADP + Propanoyl phosphate (R01353, EC 2.7.2.1). Catalysed by acetate kinase: LW136_16650.
* Propenoyl-CoA => Propanoyl-CoA. Propanoyl-CoA + NADP+ <=> Propenoyl-CoA + NADPH + H+ (R00919, EC 1.3.1.-). Catalysed by acrylyl-CoA reductase (NADPH): LW136_12535.
* 3-Oxopropanoate <=> beta-Alanine. L-Alanine + 3-Oxopropanoate <=> Pyruvate + beta-Alanine (R00907, EC 2.6.1.18). Catalysed by beta-alanine--pyruvate transaminase: LW136_22235.
* Acetyl-CoA => Malonyl-CoA. ATP + Acetyl-CoA + HCO3- <=> ADP + Orthophosphate + Malonyl-CoA (R00742, EC 6.4.1.2). Catalysed by acetyl-CoA carboxylase, biotin carboxylase subunit: accC (LW136_04875); acetyl-CoA carboxylase carboxyl transferase subunit alpha: LW136_08680; acetyl-CoA carboxylase carboxyl transferase subunit beta: accD (LW136_10140); acetyl-CoA carboxylase biotin carboxyl carrier protein: accB (LW136_04880).
* (S)-Methylmalonate semialdehyde => Propanoyl-CoA. (S)-Methylmalonate semialdehyde + CoA + NAD+ <=> Propanoyl-CoA + CO2 + NADH + H+ (R00935, EC 1.2.1.27). Catalysed by malonate-semialdehyde dehydrogenase (acetylating) / methylmalonate-semialdehyde dehydrogenase: LW136_10810, LW136_19775.
* Succinate <=> Succinyl-CoA. ATP + Succinate + CoA <=> ADP + Orthophosphate + Succinyl-CoA (R00405, EC 6.2.1.5). Catalysed by succinyl-CoA synthetase alpha subunit: sucD (LW136_10575); succinyl-CoA synthetase beta subunit: sucC (LW136_10570).

## Modules complete in this genome
* Methylcitrate cycle (M00982)
